Pathway: Pantothenate and CoA biosynthesis - Acinetobacter baumannii MDR-TJ
KEGG pathway abr00770
Organism: Acinetobacter baumannii MDR-TJ (Prokaryotes > Bacteria > other Gammaproteobacteria > Acinetobacter)
The steps and any description are KEGG's general ones. This genome's genes are matched to them by orthology.
Class: Metabolism > Metabolism of cofactors and vitamins

## Coenzyme A biosynthesis, pantothenate => CoA (module M00120, complete in this genome)
1. Pantothenate => D-4'-Phosphopantothenate. ATP + Pantothenate <=> ADP + D-4'-Phosphopantothenate (R03018, EC 2.7.1.33). Catalysed by type III pantothenate kinase: ABTJ_03019.
2. D-4'-Phosphopantothenate => (R)-4'-Phosphopantothenoyl-L-cysteine. CTP + D-4'-Phosphopantothenate + L-Cysteine <=> CMP + Diphosphate + (R)-4'-Phosphopantothenoyl-L-cysteine (R04231, EC 6.3.2.5). Catalysed by phosphopantothenoylcysteine decarboxylase / phosphopantothenate---cysteine ligase: ABTJ_00535.
3. (R)-4'-Phosphopantothenoyl-L-cysteine => Pantetheine 4'-phosphate. (R)-4'-Phosphopantothenoyl-L-cysteine <=> Pantetheine 4'-phosphate + CO2 (R03269, EC 4.1.1.36). Catalysed by phosphopantothenoylcysteine decarboxylase / phosphopantothenate---cysteine ligase: ABTJ_00535.
4. Pantetheine 4'-phosphate <=> Dephospho-CoA. ATP + Pantetheine 4'-phosphate <=> Diphosphate + Dephospho-CoA (R03035, EC 2.7.7.3). Catalysed by pantetheine-phosphate adenylyltransferase: ABTJ_02968.
5. Dephospho-CoA => CoA. ATP + Dephospho-CoA <=> ADP + CoA (R00130, EC 2.7.1.24). Catalysed by dephospho-CoA kinase: ABTJ_03448.

## Pantothenate biosynthesis, valine/L-aspartate => pantothenate (module M00119, partly present)
1. L-Valine <=> 3-Methyl-2-oxobutanoic acid. L-Valine + 2-Oxoglutarate <=> 3-Methyl-2-oxobutanoic acid + L-Glutamate (R01214, EC 2.6.1.42). Catalysed by branched-chain amino acid aminotransferase: ABTJ_00550.
2. 3-Methyl-2-oxobutanoic acid => 2-Dehydropantoate. 5,10-Methylenetetrahydrofolate + 3-Methyl-2-oxobutanoic acid + H2O <=> Tetrahydrofolate + 2-Dehydropantoate (R01226, EC 2.1.2.11). Catalysed by 3-methyl-2-oxobutanoate hydroxymethyltransferase: ABTJ_03196.
3. 2-Dehydropantoate <=> (R)-Pantoate. Reaction R02472. No gene is listed for this step.
4. New starting compound: L-Aspartate => beta-Alanine. L-Aspartate <=> beta-Alanine + CO2 (R00489, EC 4.1.1.11). Catalysed by aspartate 1-decarboxylase: ABTJ_02986.
5. (R)-Pantoate + beta-Alanine => Pantothenate. ATP + (R)-Pantoate + beta-Alanine <=> AMP + Diphosphate + Pantothenate (R02473, EC 6.3.2.1). Catalysed by pantoate--beta-alanine ligase: ABTJ_03195.

## Further reactions
* 3-Aminopropanal => beta-Alanine. 3-Aminopropanal + NAD+ + H2O <=> beta-Alanine + NADH + H+ (R00904, EC 1.2.1.3). Catalysed by aldehyde dehydrogenase (NAD+): ABTJ_01104.
* Pantetheine 4'-phosphate <=> Dephospho-CoA. Dephospho-CoA + H2O <=> Pantetheine 4'-phosphate + AMP (R03036, EC 3.6.1.9). Catalysed by nucleoside triphosphate diphosphatase: ABTJ_03200.
* CoA + Apo-[acyl-carrier protein] => Acyl-carrier protein + Adenosine 3',5'-bisphosphate. CoA + Apo-[acyl-carrier protein] <=> Adenosine 3',5'-bisphosphate + Acyl-carrier protein (R01625, EC 2.7.8.7, 2.7.8.-). Catalysed by enterobactin synthetase component D / holo-[acyl-carrier protein] synthase: ABTJ_01142; 4'-phosphopantetheinyl transferase: ABTJ_03249, ABTJ_03685.
* Pyruvate => (S)-2-Acetolactate. (S)-2-Acetolactate + CO2 <=> 2 Pyruvate (R00226, EC 2.2.1.6). Catalysed by acetolactate synthase I/II/III large subunit: ABTJ_02853, ABTJ_03234; acetolactate synthase I/III small subunit: ABTJ_03233.
* (S)-2-Acetolactate => (R)-2,3-Dihydroxy-3-methylbutanoate. (R)-2,3-Dihydroxy-3-methylbutanoate + NADP+ <=> (S)-2-Acetolactate + NADPH + H+ (R04439, EC 1.1.1.86). Catalysed by ketol-acid reductoisomerase: ABTJ_03232.
* (R)-2,3-Dihydroxy-3-methylbutanoate => 3-Methyl-2-oxobutanoic acid. (R)-2,3-Dihydroxy-3-methylbutanoate <=> 3-Methyl-2-oxobutanoic acid + H2O (R04441, EC 4.2.1.9). Catalysed by dihydroxy-acid dehydratase: ABTJ_00027.
* Pantetheine => Pantetheine 4'-phosphate. ATP + Pantetheine <=> ADP + Pantetheine 4'-phosphate (R02971, EC 2.7.1.33). Catalysed by type III pantothenate kinase: ABTJ_03019.
* N-((R)-Pantothenoyl)-L-cysteine => (R)-4'-Phosphopantothenoyl-L-cysteine. ATP + N-((R)-Pantothenoyl)-L-cysteine <=> ADP + (R)-4'-Phosphopantothenoyl-L-cysteine (R04391, EC 2.7.1.33). Catalysed by type III pantothenate kinase: ABTJ_03019.

## Compounds on the reference map, across all species
CoA; Pyruvate; L-Aspartate; Adenosine 3',5'-bisphosphate; L-Cysteine; beta-Alanine; Uracil; 3-Methyl-2-oxobutanoic acid; L-Valine; Acyl-carrier protein; 5,6-Dihydrouracil; (R)-Pantoate; Spermine; Pantetheine; Pantothenate; Dephospho-CoA; 2-Dehydropantoate; (R)-4-Dehydropantoate; (R)-3,3-Dimethylmalate; Pantetheine 4'-phosphate; 3-Ureidopropionate; D-4'-Phosphopantothenate; Apo-[acyl-carrier protein]; N-((R)-Pantothenoyl)-L-cysteine; (R)-2,3-Dihydroxy-3-methylbutanoate; (R)-4'-Phosphopantothenoyl-L-cysteine; 3-Aminopropanal; Pantothenol; (S)-2-Acetolactate; (R)-4-Phosphopantoate

## Modules complete in this genome
* Valine/isoleucine biosynthesis, pyruvate => valine / 2-oxobutanoate => isoleucine (M00019)
* Coenzyme A biosynthesis, pantothenate => CoA (M00120)

## Related pathways
* Glycolysis / Gluconeogenesis; Pyrimidine metabolism; Alanine, aspartate and glutamate metabolism; Cysteine and methionine metabolism; Arginine and proline metabolism; beta-Alanine metabolism; Propanoate metabolism
